Exchange and demand reactions in Geoglobus ahangari
Subsystem of KBase model GCF_001006045.1, a genome-scale metabolic model of Geoglobus ahangari. It holds 58 reactions.

Boundary reactions, cytosol, enters the system: RNA transcription.

Boundary reactions, extracellular space, leaves the system: CO2; Gly-Gln; Vitamin B12r; Gly-Tyr; Gly-Phe; ala-L-asp-L; Gly-Leu; Gly-Cys; ala-L-glu-L; Nitrate; L-Isoleucine; Hg2+; gly-glu-L; met-L-ala-L; HYXN; Ala-His; Uracil; Gly-Met; L-Leucine; Cys-Gly; ala-L-Thr-L; L-Glutamine; Fe(III)dicitrate; Ala-Gln; Cd2+; L-Valine; Cbl; L-alanylglycine; Ala-Leu; gly-pro-L; BIOT; gly-asn-L; gly-asp-L; PPi; Vitamin B12; Pb; Citrate; L-Proline.

Boundary reactions, extracellular space, both ways: Fe2+; Co2+; Mg; Cl-; Zn2+; Mn2+; fe3; D-Glucose; NH3; Na+; Phosphate; Ca2+; K+; O2; H+; H2O; Cu2+; Sulfate.

Boundary reactions, cytosol, leaves the system: Biomass.